Galactose metabolism in Holdemania massiliensis AP2
Subsystem of AGORA2 Holdemania massiliensis AP2, a genome-scale metabolic model of Holdemania massiliensis AP2, version 2.01. It holds 5 reactions and 5 genes.
Reactions are grouped by the subsystem they have in other AGORA2 strains.

1. b-galactosidase, EC 3.2.1.23
   H2O + Lactose → D-Galactose + D-glucose  (cytoplasm)
   Genes: BN162_RS09605 or BN162_RS12930

2. Galactokinase, EC 2.7.1.6
   ATP + D-Galactose → ADP + D-galactopyranose 1-phosphate + H+  (cytoplasm)
   Genes: BN162_RS02045

3. UDPglucose-Hexose-1-Phosphate Uridylyltransferase, EC 2.7.7.12
   D-galactopyranose 1-phosphate + UDPglucose ⇌ D-Glucose 1-phosphate + UDP-D-galactose(2-)  (cytoplasm)

4. UTP-Glucose-1-Phosphate Uridylyltransferase, EC 2.7.7.9
   D-Glucose 1-phosphate + H+ + UTP ⇌ Diphosphate + UDPglucose  (cytoplasm)

5. UDPglucose 4-Epimerase, EC 5.1.3.2
   UDPglucose ⇌ UDP-D-galactose(2-)  (cytoplasm)
   Genes: BN162_RS16800 or BN162_RS00710

Genes: BN162_RS02045, BN162_RS09605, BN162_RS12930, BN162_RS16800, BN162_RS00710